Alanine and aspartate metabolism in Clostridium disporicum 2789STDY5608827
Subsystem of AGORA2 Clostridium disporicum 2789STDY5608827, a genome-scale metabolic model of Clostridium disporicum 2789STDY5608827, version 2.01. It holds 8 reactions and 11 genes.

reaction | equation | compartment | EC | gene rule | PMID
Alanine Racemase | L-alanine <-> D-alanine | cytosol | 5.1.1.1 | ARA36_RS13505 | -
D-alanine--D-alanine ligase (EC 6.3.2.4) | 2 D-alanine + ATP -> ADP + D-Alanyl-D-alanine + H+ + phosphate | cytosol | 6.3.2.4 | - | -
Argininosuccinate Lyase | N(omega)-(L-Arginino)succinate <-> L-arginine + Fumarate | cytosol | 4.3.2.1 | ARA36_RS14305 | -
Argininosuccinate Synthase | L-aspartate + ATP + L-citrulline -> AMP + N(omega)-(L-Arginino)succinate + H+ + Diphosphate | cytosol | 6.3.4.5 | ARA36_RS14310 | -
Asparagine Synthase (Glutamine-Hydrolysing) | L-aspartate + ATP + L-glutamine + H2O -> AMP + L-asparagine + L-glutamate + H+ + Diphosphate | cytosol | 6.3.5.4 | ARA36_RS03465 or ARA36_RS15320 | -
L-Asparagine Amidohydrolase / Cyanoamino Acid Metabolism / Nitrogen Metabolism Ec:3.5.1.1 Ec:3.5.1.38 | L-asparagine + H2O -> L-aspartate + Ammonium | cytosol | 3.5.1.38 | ARA36_RS01780 | -
asparagine synthetase | L-aspartate + ATP + Ammonium -> AMP + L-asparagine + H+ + Diphosphate | cytosol | 6.3.1.1 | ARA36_RS06120 | -
Aspartate Transaminase | 2-Oxoglutarate + L-aspartate <-> L-glutamate + Oxaloacetate | cytosol | 2.6.1.1 | ARA36_RS14090 or ARA36_RS05125 or ARA36_RS06625 or ARA36_RS04850 | -